Myo-inositol degradation into D-glucuronate in Monodon monoceros

Class: Polyol metabolism. Proteins placed by automatic annotation (unreviewed entries).

Sub-pathway: D-glucuronate from myo-inositol
Step 1 of 1: inositol oxygenase (EC 1.13.99.1). Genes: MIOX (A0A8C6C696)
  myo-inositol + O2 = D-glucuronate + H2O + H(+) [RHEA:23696]
